Protein lipoylation via exogenous pathway in Eutypa lata UCREL1

Class: Protein modification. Proteins placed by automatic annotation (unreviewed entries).

Other members. Genes: UCREL1_2614 (M7T1D1)
